A KEGG organism pathway
Organism: Calothrix sp. NIES-2098 (Prokaryotes > Bacteria > Cyanobacteriota > Calothrix)
Projected from a reference pathway through KEGG orthologs, so not all of it need apply to this organism.

Reaction sequence 1
(1) 5-Phospho-alpha-D-ribose 1-diphosphate + L-Glutamine => 5-Phosphoribosylamine. 5-Phosphoribosylamine + Diphosphate + L-Glutamate <=> L-Glutamine + 5-Phospho-alpha-D-ribose 1-diphosphate + H2O (R01072, EC 2.4.2.14). Catalysed by amidophosphoribosyltransferase: NIES2098_68040.
(2) 5-Phosphoribosylamine => 5'-Phosphoribosylglycinamide. ATP + 5-Phosphoribosylamine + Glycine <=> ADP + Orthophosphate + 5'-Phosphoribosylglycinamide (R04144, EC 6.3.4.13). Catalysed by phosphoribosylamine---glycine ligase: NIES2098_12460.
(3) 5'-Phosphoribosylglycinamide => 5'-Phosphoribosyl-N-formylglycinamide. 10-Formyltetrahydrofolate + 5'-Phosphoribosylglycinamide <=> Tetrahydrofolate + 5'-Phosphoribosyl-N-formylglycinamide (R04325, EC 2.1.2.2). Catalysed by phosphoribosylglycinamide formyltransferase 1: NIES2098_22040. Alternatively: Formate + ATP + 5'-Phosphoribosylglycinamide <=> ADP + Orthophosphate + 5'-Phosphoribosyl-N-formylglycinamide (R06974, EC 6.3.1.21). Catalysed by phosphoribosylglycinamide formyltransferase 2: NIES2098_51650.
(4) 5'-Phosphoribosyl-N-formylglycinamide => 2-(Formamido)-N1-(5'-phosphoribosyl)acetamidine. ATP + 5'-Phosphoribosyl-N-formylglycinamide + L-Glutamine + H2O <=> ADP + Orthophosphate + 2-(Formamido)-N1-(5'-phosphoribosyl)acetamidine + L-Glutamate (R04463, EC 6.3.5.3). Catalysed by phosphoribosylformylglycinamidine synthase subunit PurS: NIES2098_57910; phosphoribosylformylglycinamidine synthase subunit PurQ / glutaminase: NIES2098_57920; phosphoribosylformylglycinamidine synthase subunit PurL: NIES2098_68050.
(5) 2-(Formamido)-N1-(5'-phosphoribosyl)acetamidine => Aminoimidazole ribotide. ATP + 2-(Formamido)-N1-(5'-phosphoribosyl)acetamidine <=> ADP + Orthophosphate + Aminoimidazole ribotide (R04208, EC 6.3.3.1). Catalysed by phosphoribosylformylglycinamidine cyclo-ligase: NIES2098_20640.
(6) Aminoimidazole ribotide => 5-Carboxyamino-1-(5-phospho-D-ribosyl)imidazole. ATP + Aminoimidazole ribotide + HCO3- <=> ADP + Orthophosphate + 5-Carboxyamino-1-(5-phospho-D-ribosyl)imidazole (R07404, EC 6.3.4.18). Catalysed by 5-(carboxyamino)imidazole ribonucleotide synthase: NIES2098_29800.
(7) 5-Carboxyamino-1-(5-phospho-D-ribosyl)imidazole <=> 1-(5-Phospho-D-ribosyl)-5-amino-4-imidazolecarboxylate (R07405, EC 5.4.99.18). Catalysed by 5-(carboxyamino)imidazole ribonucleotide mutase: NIES2098_08470.
(8) 1-(5-Phospho-D-ribosyl)-5-amino-4-imidazolecarboxylate <=> 1-(5'-Phosphoribosyl)-5-amino-4-(N-succinocarboxamide)-imidazole. ATP + 1-(5-Phospho-D-ribosyl)-5-amino-4-imidazolecarboxylate + L-Aspartate <=> ADP + Orthophosphate + 1-(5'-Phosphoribosyl)-5-amino-4-(N-succinocarboxamide)-imidazole (R04591, EC 6.3.2.6). Catalysed by phosphoribosylaminoimidazole-succinocarboxamide synthase: NIES2098_20910.
(9) 1-(5'-Phosphoribosyl)-5-amino-4-(N-succinocarboxamide)-imidazole <=> 1-(5'-Phosphoribosyl)-5-amino-4-imidazolecarboxamide. 1-(5'-Phosphoribosyl)-5-amino-4-(N-succinocarboxamide)-imidazole <=> Fumarate + 1-(5'-Phosphoribosyl)-5-amino-4-imidazolecarboxamide (R04559, EC 4.3.2.2). Catalysed by adenylosuccinate lyase: NIES2098_46150.
(10) 1-(5'-Phosphoribosyl)-5-amino-4-imidazolecarboxamide => 1-(5'-Phosphoribosyl)-5-formamido-4-imidazolecarboxamide. 10-Formyltetrahydrofolate + 1-(5'-Phosphoribosyl)-5-amino-4-imidazolecarboxamide <=> Tetrahydrofolate + 1-(5'-Phosphoribosyl)-5-formamido-4-imidazolecarboxamide (R04560, EC 2.1.2.3). Catalysed by phosphoribosylaminoimidazolecarboxamide formyltransferase / IMP cyclohydrolase: purH (NIES2098_39140).
(11) 1-(5'-Phosphoribosyl)-5-formamido-4-imidazolecarboxamide <=> IMP. IMP + H2O <=> 1-(5'-Phosphoribosyl)-5-formamido-4-imidazolecarboxamide (R01127, EC 3.5.4.10). Catalysed by phosphoribosylaminoimidazolecarboxamide formyltransferase / IMP cyclohydrolase: purH.

Reaction sequence 2 (genes listed for only part of it)
(1) AMP => IMP. Reaction R00181. No gene is listed for this step.
(2) IMP => Inosine. IMP + H2O <=> Inosine + Orthophosphate (R01126, EC 3.1.3.5). Catalysed by 5'/3'-nucleotidase: NIES2098_50920, NIES2098_63720.
(3) From the substrate of step 1: AMP => Adenosine. AMP + H2O <=> Adenosine + Orthophosphate (R00183, EC 3.1.3.5). Catalysed by 5'/3'-nucleotidase: NIES2098_50920, NIES2098_63720.
(4) Adenosine => Inosine. Adenosine + H2O <=> Inosine + Ammonia (R01560, EC 3.5.4.4). Catalysed by adenosine deaminase: NIES2098_57780; purine-nucleoside/S-methyl-5'-thioadenosine phosphorylase / adenosine deaminase: NIES2098_56770.
(5) Inosine <=> Hypoxanthine. Inosine + Orthophosphate <=> Hypoxanthine + alpha-D-Ribose 1-phosphate (R01863, EC 2.4.2.1). Catalysed by purine-nucleoside/S-methyl-5'-thioadenosine phosphorylase / adenosine deaminase: NIES2098_56770.
(6) Hypoxanthine => Xanthine. Hypoxanthine + NAD+ + H2O <=> Xanthine + NADH + H+ (R01768, EC 1.17.1.4). Catalysed by xanthine dehydrogenase YagR molybdenum-binding subunit: NIES2098_17050; xanthine dehydrogenase YagS FAD-binding subunit: NIES2098_17060; xanthine dehydrogenase YagT iron-sulfur-binding subunit: NIES2098_17070.
(7) Xanthine => Urate. Xanthine + NAD+ + H2O <=> Urate + NADH + H+ (R02103, EC 1.17.1.4). Catalysed by xanthine dehydrogenase YagR molybdenum-binding subunit: NIES2098_17050; xanthine dehydrogenase YagS FAD-binding subunit: NIES2098_17060; xanthine dehydrogenase YagT iron-sulfur-binding subunit: NIES2098_17070.

Reaction sequence 3
(1) IMP => Xanthosine 5'-phosphate. IMP + NAD+ + H2O <=> Xanthosine 5'-phosphate + NADH + H+ (R01130, EC 1.1.1.205). Catalysed by IMP dehydrogenase: NIES2098_59010.
(2) Xanthosine 5'-phosphate => GMP. ATP + Xanthosine 5'-phosphate + Ammonia <=> AMP + Diphosphate + GMP (R01230, EC 6.3.5.2). Catalysed by GMP synthase (glutamine-hydrolysing): NIES2098_15990. Alternatively: ATP + Xanthosine 5'-phosphate + L-Glutamine + H2O <=> AMP + Diphosphate + GMP + L-Glutamate (R01231, EC 6.3.5.2). Catalysed by GMP synthase (glutamine-hydrolysing): NIES2098_15990.
(3) GMP <=> GDP. ATP + GMP <=> ADP + GDP (R00332, EC 2.7.4.8). Catalysed by guanylate kinase: NIES2098_47690.
(4) GDP <=> GTP. ATP + GDP <=> ADP + GTP (R00330, EC 2.7.4.6). Catalysed by nucleoside-diphosphate kinase: NIES2098_56450.

Reaction sequence 4
(1) IMP => N6-(1,2-Dicarboxyethyl)-AMP. GTP + IMP + L-Aspartate <=> GDP + Orthophosphate + N6-(1,2-Dicarboxyethyl)-AMP (R01135, EC 6.3.4.4). Catalysed by adenylosuccinate synthase: NIES2098_57800.
(2) N6-(1,2-Dicarboxyethyl)-AMP => AMP. N6-(1,2-Dicarboxyethyl)-AMP <=> Fumarate + AMP (R01083, EC 4.3.2.2). Catalysed by adenylosuccinate lyase: NIES2098_46150.
(3) AMP <=> ADP. ATP + AMP <=> 2 ADP (R00127, EC 2.7.4.3). Catalysed by adenylate kinase: NIES2098_39770, NIES2098_04220.
(4) ADP <=> ATP. ATP + NDP <=> ADP + Nucleoside triphosphate (R00331, EC 2.7.4.6). Catalysed by nucleoside-diphosphate kinase: NIES2098_56450.

Reaction sequence 5 (genes listed for only part of it)
(1) Xanthine => Urate. Reaction R02103 (NIES2098_17050, NIES2098_17060, NIES2098_17070), as in step 7 of reaction sequence 2.
(2) Urate => 5-Hydroxyisourate. Urate + NADH + H+ + Oxygen <=> 5-Hydroxyisourate + NAD+ + H2O (R09514, EC 1.14.13.113). Catalysed by FAD-dependent urate hydroxylase: NIES2098_21230.
(3) 5-Hydroxyisourate => 5-Hydroxy-2-oxo-4-ureido-2,5-dihydro-1H-imidazole-5-carboxylate. Reaction R06601. No gene is listed for this step.
(4) 5-Hydroxy-2-oxo-4-ureido-2,5-dihydro-1H-imidazole-5-carboxylate => (S)-Allantoin. Reaction R06604. No gene is listed for this step.
(5) (S)-Allantoin <=> Allantoate. (S)-Allantoin + H2O <=> Allantoate (R02425, EC 3.5.2.5). Catalysed by allantoinase: NIES2098_64770.
(6) Allantoate <=> Urea. Reaction R02422. No gene is listed for this step.

Reaction sequence 6 (genes listed for only part of it)
(1) GMP => Guanosine. GMP + H2O <=> Guanosine + Orthophosphate (R01227, EC 3.1.3.5). Catalysed by 5'/3'-nucleotidase: NIES2098_50920, NIES2098_63720.
(2) Guanosine <=> Guanine. Guanosine + Orthophosphate <=> Guanine + alpha-D-Ribose 1-phosphate (R02147, EC 2.4.2.1). Catalysed by purine-nucleoside/S-methyl-5'-thioadenosine phosphorylase / adenosine deaminase: NIES2098_56770.
(3) Guanine => Xanthine. Reaction R01676. No gene is listed for this step.
(4) Xanthine => Urate. Reaction R02103 (NIES2098_17050, NIES2098_17060, NIES2098_17070), as in step 7 of reaction sequence 2.

Further reactions
D-Ribose 5-phosphate => 5-Phospho-alpha-D-ribose 1-diphosphate. ATP + D-Ribose 5-phosphate <=> AMP + 5-Phospho-alpha-D-ribose 1-diphosphate (R01049, EC 2.7.6.1). Catalysed by ribose-phosphate pyrophosphokinase: NIES2098_25590, NIES2098_45750.
1-(5'-Phosphoribosyl)-5-amino-4-imidazolecarboxamide <=> 5-Amino-4-imidazolecarboxyamide. 1-(5'-Phosphoribosyl)-5-amino-4-imidazolecarboxamide + Diphosphate <=> 5-Amino-4-imidazolecarboxyamide + 5-Phospho-alpha-D-ribose 1-diphosphate (R04378, EC 2.4.2.7). Catalysed by adenine phosphoribosyltransferase: NIES2098_54260.
Adenine => Hypoxanthine. Adenine + H2O <=> Hypoxanthine + Ammonia (R01244, EC 3.5.4.2). Catalysed by adenine deaminase: adeC (NIES2098_22970).
dAMP <=> dADP. ATP + dAMP <=> ADP + dADP (R01547, EC 2.7.4.3). Catalysed by adenylate kinase: NIES2098_39770, NIES2098_04220.
dADP <=> dATP. ATP + dADP <=> ADP + dATP (R01137, EC 2.7.4.6). Catalysed by nucleoside-diphosphate kinase: NIES2098_56450.
dAMP <=> Deoxyadenosine. dAMP + H2O <=> Deoxyadenosine + Orthophosphate (R02088, EC 3.1.3.5). Catalysed by 5'/3'-nucleotidase: NIES2098_50920, NIES2098_63720.
Deoxyadenosine => Deoxyinosine. Deoxyadenosine + H2O <=> Deoxyinosine + Ammonia (R02556, EC 3.5.4.4). Catalysed by adenosine deaminase: NIES2098_57780.
AMP <=> Adenine. AMP + Diphosphate <=> Adenine + 5-Phospho-alpha-D-ribose 1-diphosphate (R00190, EC 2.4.2.7). Catalysed by adenine phosphoribosyltransferase: NIES2098_54260.
Adenosine <=> Adenine. Adenosine + Orthophosphate <=> Adenine + alpha-D-Ribose 1-phosphate (R01561, EC 2.4.2.1). Catalysed by purine-nucleoside/S-methyl-5'-thioadenosine phosphorylase / adenosine deaminase: NIES2098_56770.
Xanthosine 5'-phosphate => Xanthosine. Xanthosine 5'-phosphate + H2O <=> Xanthosine + Orthophosphate (R02719, EC 3.1.3.5). Catalysed by 5'/3'-nucleotidase: NIES2098_50920, NIES2098_63720.
(S)-Ureidoglycolate <=> Urea + Glyoxylate. (S)-Ureidoglycolate <=> Glyoxylate + Urea (R00776, EC 4.3.2.3). Catalysed by ureidoglycolate lyase: NIES2098_65490.
Urea => HCO3- + Ammonia. Urea + 2 H2O <=> HCO3- + 2 Ammonia (R13420, EC 3.5.1.5). Catalysed by urease subunit alpha: NIES2098_58550; urease subunit beta: NIES2098_58530; urease subunit gamma: ureA (NIES2098_58520).
ADP => P1,P4-Bis(5'-adenosyl)tetraphosphate. ADP + ATP <=> Orthophosphate + P1,P4-Bis(5'-adenosyl)tetraphosphate (R00126, EC 2.7.7.53). Catalysed by sulfate adenylyltransferase (ADP) / ATP adenylyltransferase: NIES2098_25550.
ATP => 3',5'-Cyclic AMP. ATP <=> 3',5'-Cyclic AMP + Diphosphate (R00089, EC 4.6.1.1). Catalysed by adenylate cyclase: cyaB1 (NIES2098_20940), cyaA (NIES2098_38980), NIES2098_45970, NIES2098_52950, NIES2098_64230, NIES2098_69390, NIES2098_03470, NIES2098_02800.
ATP => dATP. dATP + Thioredoxin disulfide + H2O <=> ATP + Thioredoxin (R02014, EC 1.17.4.2). Catalysed by ribonucleotide reductase, class II: nrdJ (NIES2098_59300).
dGDP <=> dGTP. ATP + dGDP <=> ADP + dGTP (R01857, EC 2.7.4.6). Catalysed by nucleoside-diphosphate kinase: NIES2098_56450.
dGTP => dGMP. dGTP + H2O <=> dGMP + Diphosphate (R01855, EC 3.6.1.-). Catalysed by XTP/dITP diphosphohydrolase: NIES2098_67390.
dGMP <=> Deoxyguanosine. dGMP + H2O <=> Deoxyguanosine + Orthophosphate (R01968, EC 3.1.3.5). Catalysed by 5'/3'-nucleotidase: NIES2098_50920, NIES2098_63720.
dGMP <=> dGDP. ATP + dGMP <=> ADP + dGDP (R02090, EC 2.7.4.8). Catalysed by guanylate kinase: NIES2098_47690.
N6-Succino-2-amino-2'-deoxyadenylate => dZMP. N6-Succino-2-amino-2'-deoxyadenylate <=> dZMP + Fumarate (R12851, EC 4.3.2.2). Catalysed by adenylosuccinate lyase: NIES2098_46150.
dZMP => dZDP. dZMP + ATP <=> dZDP + ADP (R12852, EC 2.7.4.8). Catalysed by guanylate kinase: NIES2098_47690.
dZDP => dZTP. dZDP + ATP <=> dZTP + ADP (R12853, EC 2.7.4.6). Catalysed by nucleoside-diphosphate kinase: NIES2098_56450.
GTP => Guanosine 3'-diphosphate 5'-triphosphate. ATP + GTP <=> AMP + Guanosine 3'-diphosphate 5'-triphosphate (R00429, EC 2.7.6.5). Catalysed by GTP diphosphokinase / guanosine-3',5'-bis(diphosphate) 3'-diphosphatase: NIES2098_09880.
Guanosine 3'-diphosphate 5'-triphosphate <=> Guanosine 3',5'-bis(diphosphate). Guanosine 3'-diphosphate 5'-triphosphate + H2O <=> Guanosine 3',5'-bis(diphosphate) + Orthophosphate (R03409, EC 3.6.1.11, 3.6.1.40). Catalysed by exopolyphosphatase / guanosine-5'-triphosphate,3'-diphosphate pyrophosphatase: NIES2098_19720.
Guanosine 3',5'-bis(diphosphate) <=> GDP. Guanosine 3',5'-bis(diphosphate) + H2O <=> GDP + Diphosphate (R00336, EC 3.1.7.2). Catalysed by GTP diphosphokinase / guanosine-3',5'-bis(diphosphate) 3'-diphosphatase: NIES2098_09880.
GTP => 3',5'-Cyclic GMP. GTP <=> 3',5'-Cyclic GMP + Diphosphate (R00434, EC 4.6.1.1). Catalysed by adenylate cyclase: cyaB1, cyaA, NIES2098_45970, NIES2098_52950, NIES2098_64230, NIES2098_69390, NIES2098_03470, NIES2098_02800.
GTP => dGTP. dGTP + Thioredoxin disulfide + H2O <=> GTP + Thioredoxin (R02020, EC 1.17.4.2). Catalysed by ribonucleotide reductase, class II: nrdJ.
IDP <=> ITP. ATP + IDP <=> ADP + ITP (R00722, EC 2.7.4.6). Catalysed by nucleoside-diphosphate kinase: NIES2098_56450.
ITP => IMP. ITP + H2O <=> IMP + Diphosphate (R00720, EC 3.6.1.66). Catalysed by XTP/dITP diphosphohydrolase: NIES2098_67390.
ADP-ribose => D-Ribose 5-phosphate. ADP-ribose + H2O <=> AMP + D-Ribose 5-phosphate (R01054, EC 3.6.1.13, 3.6.1.-). Catalysed by ADP-ribose diphosphatase: NIES2098_28040, NIES2098_54760.
XTP => Xanthosine 5'-phosphate. XTP + H2O <=> Xanthosine 5'-phosphate + Diphosphate (R02720, EC 3.6.1.66). Catalysed by XTP/dITP diphosphohydrolase: NIES2098_67390.
dIDP <=> dITP. ATP + dIDP <=> ADP + dITP (R03530, EC 2.7.4.6). Catalysed by nucleoside-diphosphate kinase: NIES2098_56450.
dITP => 2'-Deoxyinosine 5'-phosphate. dITP + H2O <=> 2'-Deoxyinosine 5'-phosphate + Diphosphate (R03531, EC 3.6.1.66). Catalysed by XTP/dITP diphosphohydrolase: NIES2098_67390.
3'-AMP => Adenosine. 3'-AMP + H2O <=> Adenosine + Orthophosphate (R01562, EC 3.1.3.6). Catalysed by 5'/3'-nucleotidase: NIES2098_50920, NIES2098_63720.
Guanosine 3'-phosphate => Guanosine. Guanosine 3'-phosphate + H2O <=> Guanosine + Orthophosphate (R02148, EC 3.1.3.6). Catalysed by 5'/3'-nucleotidase: NIES2098_50920, NIES2098_63720.
Sulfate => Adenylyl sulfate. ATP + Sulfate <=> Diphosphate + Adenylyl sulfate (R00529, EC 2.7.7.4). Catalysed by sulfate adenylyltransferase: sat (NIES2098_43200).
Adenylyl sulfate => 3'-Phosphoadenylyl sulfate. ATP + Adenylyl sulfate <=> ADP + 3'-Phosphoadenylyl sulfate (R00509, EC 2.7.1.25). Catalysed by adenylylsulfate kinase: NIES2098_06950.
Adenylyl sulfate => P1,P4-Bis(5'-adenosyl)tetraphosphate. Adenylyl sulfate + ATP <=> Sulfate + P1,P4-Bis(5'-adenosyl)tetraphosphate (R01618, EC 2.7.7.53). Catalysed by sulfate adenylyltransferase (ADP) / ATP adenylyltransferase: NIES2098_25550.

The pathway described above: Purine metabolism - Calothrix sp. NIES-2098
KEGG pathway caln00230
Class: Metabolism > Nucleotide metabolism

Modules complete in this genome
De novo purine biosynthesis, PRPP + glutamine => IMP (M00048)
Adenine ribonucleotide biosynthesis, IMP => ADP,ATP (M00049)
Guanine ribonucleotide biosynthesis, IMP => GDP,GTP (M00050)
PRPP biosynthesis, ribose-5P => PRPP (M00005)
Adenine ribonucleotide degradation, AMP => Urate (M00958)
